EMBL GEMs Demequina sediminicola NBRC 105855: Citric Acid Cycle
Organism: Demequina sediminicola NBRC 105855
11 reactions and 13 genes.
The model file names no subsystems; reactions are grouped by the subsystem or pathway that their identifiers have in BiGG, VMH, KEGG or MetaCyc, so a group may be only a fragment of its pathway.

1. Fumarate reductase (FRD2)
   Fumarate + Menaquinol 8 → Menaquinone 8 + Succinate  (cytosol)
   Genes: WP_062069576.1 and WP_062069578.1 and WP_062069580.1 and WP_062069582.1

2. Succinyl-CoA synthetase (ADP-forming) (SUCOAS), EC 6.2.1.5
   ATP + CoA + Succinate ⇌ ADP + Phosphate + Succinyl-CoA  (cytosol)
   Genes: WP_062069821.1 and WP_062069822.1

3. Fumarase (FUM), EC 4.2.1.2
   Fumarate + H2O ⇌ L-Malate  (cytosol)
   Genes: WP_062069680.1

4. Malate dehydrogenase (MDH), EC 1.1.1.37
   L-Malate + NAD+ ⇌ H+ + NADH + Oxaloacetate  (cytosol)
   Genes: WP_062069803.1 or WP_062069827.1

5. Citrate synthase (CS), EC 2.3.3.3
   Acetyl-CoA + H2O + Oxaloacetate → Citrate + CoA + H+  (cytosol)
   Genes: WP_062069603.1

6. Aconitase (ACONT), EC 4.2.1.3
   Citrate ⇌ Isocitrate  (cytosol)
   Genes: WP_062073571.1

7. Aconitase (half-reaction B, Isocitrate hydro-lyase) (ACONTb), EC 4.2.1.3
   Cis-Aconitate + H2O ⇌ Isocitrate  (cytosol)
   Genes: WP_062073571.1

8. Isocitrate dehydrogenase (NADP) (ICDHyr), EC 1.1.1.42
   Isocitrate + NADP+ ⇌ 2-Oxoglutarate + CO2 + NADPH  (cytosol)
   Genes: WP_062069805.1

9. 2 oxoglutarate decarboxylase (OXGDC), EC 4.1.1.71
   2-Oxoglutarate + H+ → CO2 + Succinic semialdehyde  (cytosol)
   Genes: WP_082093444.1

10. Aconitase (half-reaction A, Citrate hydro-lyase) (ACONTa), EC 4.2.1.3
   Citrate ⇌ Cis-Aconitate + H2O  (cytosol)
   Genes: WP_062073571.1

11. Succinate dehydrogenase (SUCD1), EC 1.3.5.1
   FADH2 + Fumarate → FAD + Succinate  (cytosol)
   Genes: WP_062069576.1 and WP_062069578.1 and WP_062069580.1 and WP_062069582.1

Genes: WP_062073571.1, WP_062069603.1, WP_062069576.1, WP_062069578.1, WP_062069580.1, WP_062069582.1, WP_062069680.1, WP_062069805.1, WP_062069803.1, WP_062069827.1, WP_082093444.1, WP_062069821.1, WP_062069822.1